Siroheme biosynthesis in Euzebya pacifica

Class: Porphyrin-containing compound metabolism. Proteins placed by automatic annotation (unreviewed entries).

Sub-pathway: sirohydrochlorin from precorrin-2
Step 1 of 1: precorrin-2 dehydrogenase (EC 1.3.1.76). Genes: DVS28_a4756 (A0A346Y4M0)
  precorrin-2 + NAD(+) = sirohydrochlorin + NADH + 2 H(+) [RHEA:15613]
